# Sesquiterpenoid and triterpenoid biosynthesis - Candidatus Solibacter usitatus
KEGG pathway sus00909
Organism: Candidatus Solibacter usitatus (Prokaryotes > Bacteria > Acidobacteriota > Solibacter)
Genes are placed on KEGG's reference pathway by orthology. The organism may not use every step.
Class: Metabolism > Metabolism of terpenoids and polyketides

Sesquiterpenoids (C15 terpenoids) are a group of terpenoids consisting of three isoprene units. They are derive from farnesyl diphosphate (FPP) and can be cyclized to produce various skeletal structures. Sesquiterpenoid biosynthesis begins with the loss of diphosphate from FPP under the action of sesquiterpene synthesis enzymes, generating an allylic cation that is highly susceptible to intramolecular attacks. Cyclization of the farnesyl cation may take place onto either of the remaining double bonds with the result that 6-, 10-, or 11-membered rings may be formed. Many sesquiterpenoids have been isolated from plants, fungi, marine organisms, and Streptomyces species. This map shows a few examples of acyclic and cyclic sesquiterpenoids.

## Reactions
- Squalene <=> Diploptene (R07322, EC 5.4.99.17). Catalysed by squalene-hopene/tetraprenyl-beta-curcumene cyclase: Acid_1186, Acid_1260, Acid_3957.
- Squalene => Diplopterol. Squalene + H2O <=> Diplopterol (R07323, EC 4.2.1.129). Catalysed by squalene-hopene/tetraprenyl-beta-curcumene cyclase: Acid_1186, Acid_1260, Acid_3957.
